D-alanine biosynthesis in Lawsonibacter hominis

Class: Amino-acid biosynthesis. Proteins placed by automatic annotation (unreviewed entries).

Sub-pathway: D-alanine from L-alanine
Step 1 of 1: alanine racemase (EC 5.1.1.1). Genes: vanT (H8S57_02130, A0A8J6JD63), alr (H8S57_06270, A0A8J6JDP3)
  L-alanine = D-alanine [RHEA:20249]
